One subsystem of 699240.12 (emmamglass/Bacterial_Pathogens_GENRE_Database), a genome-scale metabolic model of Candidatus Lachnocurva vaginae: 13 reactions and 10 genes.
The model file names no subsystems; reactions are grouped by the subsystem or pathway that their identifiers have in BiGG, VMH, KEGG or MetaCyc, so a group may be only a fragment of its pathway.
Identifiers like hsd:SD1D_1159 are KEGG genes, often of other species, which seem to stand in for this genome's matching genes.

1. 3-Dehydroquinate-Synthase-Rxn.D, EC 4.2.3.4
   DAHP -> 5-Dehydroquinate + Phosphate  (cytosol)
   Genes: hsd:SD1D_1159

2. L-quinate:NADP+ 3-oxidoreductase, EC 1.1.1.282
   Quinate + NADP <-> NADPH + H+ + 5-Dehydroquinate  (cytosol)
   Genes: pxv:FXF36_13400

3. L-Quinate:Nad+ 3-Oxidoreductase, EC 1.1.1.24, 1.1.1.282
   Quinate + NAD <-> 5-Dehydroquinate + NADH + H+  (cytosol)
   Genes: pxv:FXF36_13400

4. L-Arogenate hydro-lyase (decarboxylating), EC 4.2.1.51, 4.2.1.91
   Pretyrosine + H+ -> L-Phenylalanine + H2O + CO2  (cytosol)
   Genes: ipo:Ilyop_1568

5. L-arogenate:2-oxoglutarate aminotransferase, EC 2.6.1.57, 2.6.1.78
   Oxaloacetate + Pretyrosine <-> L-Aspartate + Prephenate  (cytosol)
   Genes: mdv:C5Q96_00430

6. Prephenate Dehydratase, EC 4.2.1.51, 4.2.1.91
   Prephenate + H+ -> Phenylpyruvate + H2O + CO2  (cytosol)
   Genes: ipo:Ilyop_1568

7. ANPRT, EC 2.4.2.18
   Anthranilate + PRPP -> N-5-phosphoribosyl-anthranilate + PPi + H+  (cytosol)
   Genes: daa:AKL17_1428

8. shikimate:NAD+ 3-oxidoreductase, EC 1.1.1.-, 1.1.1.282
   Shikimate + NAD <-> 3-Dehydroshikimate + NADH + H+  (cytosol)
   Genes: pxv:FXF36_13400

9. Shikimate 5-Dehydrogenase, EC 1.1.1.25, 1.1.1.282
   NADP + Shikimate <-> NADPH + H+ + 3-Dehydroshikimate  (cytosol)
   Genes: pxv:FXF36_13400

10. ATP:shikimate 3-phosphotransferase, EC 2.7.1.71
   ATP + Shikimate <-> ADP + H+ + 3-phosphoshikimate  (cytosol)
   Genes: sul:SYO3AOP1_0528

11. 3-Phosphoshikimate 1-Carboxyvinyltransferase, EC 2.5.1.19
   3-phosphoshikimate + Phosphoenolpyruvate -> Phosphate + 5-O--1-Carboxyvinyl-3-phosphoshikimate  (cytosol)
   Genes: bhan:CGC63_06335

12. Chorismate Synthase, EC 4.2.3.5
   5-O--1-Carboxyvinyl-3-phosphoshikimate -> Chorismate + Phosphate  (cytosol)
   Genes: hsd:SD1D_0714

13. Chorismate Mutase, EC 5.4.99.5
   Chorismate -> Prephenate  (cytosol)
   Genes: jar:G7057_06415 or med:MELS_1601

Genes: hsd:SD1D_1159, hsd:SD1D_0714, bhan:CGC63_06335, ipo:Ilyop_1568, mdv:C5Q96_00430, daa:AKL17_1428, pxv:FXF36_13400, sul:SYO3AOP1_0528, jar:G7057_06415, med:MELS_1601

Subsystem: Phenylalanine, tyrosine and tryptophan biosynthesis